Organism: Anthoceros agrestis
Source: MapMan bin assignment (PLAZA 5.0)

Genes assigned to this bin (2):
- AagrBONN_evm.TU.Sc2ySwM_362.1937
- AagrBONN_evm.TU.Sc2ySwM_344.4310

MapMan bin: Cytoskeleton organisation > microfilament network > actin polymerisation > Arp2/3 actin polymerization initiation complex > component ArpC2
Identifier: 20.2.2.1.4
Parent bin: Cytoskeleton organisation > microfilament network > actin polymerisation > Arp2/3 actin polymerization initiation complex
